One subsystem of Zymoseptoria_brevis_gca_000966595.ASM96659v1-M-810.5470989025156 (icakin/zt-temperature-prothioconazole), a genome-scale metabolic model of Zymoseptoria brevis: 8 reactions and 8 genes.
The model file names no subsystems; reactions are grouped by the subsystem or pathway that their identifiers have in BiGG, VMH, KEGG or MetaCyc, so a group may be only a fragment of its pathway.

1. (R)-Mevalonate:NADP+ oxidoreductase (CoA acylating) (1.1.1.34)
   2 H+ + (S)-3-hydroxy-3-methylglutaryl-CoA + 2 NADPH(4-) → coenzyme A(4-) + (R)-mevalonate + 2 NADP(3-)  (cytosol)
   Genes: KJX94032
   KEGG R02082

2. ATP:(R)-mevalonate 5-phosphotransferase (2.7.1.36)
   ATP(4-) + (R)-mevalonate → (R)-5-phosphonatomevalonate(3-) + ADP(3-) + H+  (cytosol)
   Genes: KJX93103
   KEGG R02245

3. ATP:(R)-5-phosphomevalonate phosphotransferase (2.7.4.2)
   (R)-5-phosphonatomevalonate(3-) + ATP(4-) → (R)-5-diphosphonatomevalonate(4-) + ADP(3-)  (cytosol)
   Genes: KJY02360
   KEGG R03245

4. ATP:(R)-5-diphosphomevalonate carboxy-lyase (adding ATP) (4.1.1.33)
   (R)-5-diphosphonatomevalonate(4-) + ATP(4-) → ADP(3-) + CO2 + isopentenyl diphosphate + phosphate  (cytosol)
   Genes: KJX94496
   KEGG R01121

5. Dimethylallyl-diphosphate:isopentenyl-diphosphate dimethylallyltranstransferase (2.5.1.1)
   dimethylallyl diphosphate + isopentenyl diphosphate → geranyl diphosphate(3-) + diphosphate(3-)  (cytosol)
   Genes: KJX98376 or KJX92137 or KJX97533
   KEGG R01658

6. Geranyl-diphosphate:isopentenyl-diphosphate geranyltrans-transferase (2.5.1.10)
   geranyl diphosphate(3-) + isopentenyl diphosphate → 2-trans,6-trans-farnesyl diphosphate(3-) + diphosphate(3-)  (cytosol)
   Genes: KJX98376 or KJX92137 or KJX97533
   KEGG R02003

7. trans.trans-Farnesyl-diphosphate:isopentenyl-diphosphate farnesyltranstransferase (2.5.1.29)
   2-trans,6-trans-farnesyl diphosphate(3-) + isopentenyl diphosphate → geranylgeranyl diphosphate(3-) + diphosphate(3-)  (cytosol)
   Genes: KJX98376 or KJX97533
   KEGG R02061

8. Isopentenyl-diphosphate delta3-delta2-isomerase (5.3.3.2)
   isopentenyl diphosphate ⇌ dimethylallyl diphosphate  (cytosol)
   Genes: KJX96195
   KEGG R01123

Subsystem: Terpenoid backbone biosynthesis